RNA processing > RNA surveillance > exosome complex > EXO9 core complex > component RRP41
Carica papaya, MapMan bin assignment (PLAZA 5.0)

Identifier: 16.4.1.1.2
Parent bin: RNA processing > RNA surveillance > exosome complex > EXO9 core complex

Genes assigned to this bin (1):
- Cpa.g.sc194.16
